Organism: Homo sapiens
Evidence: text mining, prediction, high-throughput screens or automatic expansion of pathway diagrams; not curated as such by hand

Text-mined or predicted regulation:
1. CSNK2A2 (Casein kinase II subunit alpha') acts on [this gene product] [NetworKIN; PMID 17570479]
2. NFATC2 (Nuclear factor of activated T-cells, cytoplasmic 2) induces transcription of [this gene product] [ExTRI; PMID 22079596]
3. Transcription factors without a cited paper, each regulates transcription of [this gene product]: BCL3, E2F1, GTF2B, SMARCA4, SMARCB1 [ENCODE-proximal]; E2F5 [HOCOMOCO, ReMap, DoRothEA confidence C]; EGR1, FOS, MITF, TFAP2C [PAZAR, DoRothEA confidence D]; FOXM1, IRF9, SMAD5, TBP [ReMap, DoRothEA confidence D]; HSF1 [HOCOMOCO, JASPAR, ReMap, DoRothEA confidence C]; STAT1 [ARACNe-GTEx, PAZAR, DoRothEA confidence D]; TFDP1 [ARACNe-GTEx, ReMap, DoRothEA confidence C]
4. Phosphorylation at Ser93 by PIM1 [REACH, Sparser; PMID 25040935]; PRKACB [KEA; PMID 17570479]
5. Phosphorylation at Ser95 by CSNK2A2 [KEA; PMID 17570479]

Target: CBX3
Identifier: Q13185
Protein name: Chromobox protein homolog 3